Organism: Manihot esculenta
Source: CassavaCyc enzyme list, placed on PMN pathways by enzyme name (computationally predicted pathway/genome database)

Reactions in order:
1. ATP + UMP => ADP + UDP (EC 2.7.4.22, 2.7.4.14)
   enzyme: UMP kinase, encoded by Manes.05G059600, Manes.02G200000, Manes.12G152500, Manes.09G061000, Manes.14G034500, Manes.14G090800, Manes.07G092200
2. ATP + UDP => ADP + UTP (EC 2.7.4.6)
   no enzyme is linked to this step in the database
3. ATP + UTP + L-glutamine + H2O => 2 H+ + ADP + phosphate + CTP + L-glutamate (EC 6.3.4.2)
   enzyme: CTP synthetase, encoded by Manes.16G055100, Manes.16G061200, Manes.03G076400, Manes.01G225700, Manes.05G001700

Genes (12): Manes.05G059600, Manes.02G200000, Manes.12G152500, Manes.09G061000, Manes.14G034500, Manes.14G090800, Manes.07G092200, Manes.16G055100, Manes.16G061200, Manes.03G076400, Manes.01G225700, Manes.05G001700

Pathway name: UTP and CTP de novo biosynthesis

Identifier: PWY-7176
Pathway class: Pyrimidine Ribonucleotide De Novo Biosynthesis
Part of: superpathway of pyrimidine deoxyribonucleotides de novo biosynthesis; superpathway of pyrimidine ribonucleosides salvage; superpathway of pyrimidine ribonucleotides de novo biosynthesis; superpathway of pyrimidine nucleobases salvage
Linked pathways: UMP -> pyrimidine nucleobases salvage I -> UMP biosynthesis I; CTP -> pyrimidine deoxyribonucleotides de novo biosynthesis I
Evidence in the reference record: experimental

Summary (from the reference record of this pathway):
General Background Pyrimidine and purine nucleotides are found in all living organisms. They are essential components of nucleic acids, and play a crucial role in growth, development and reproduction, as well as in a large number of essential metabolic progressions such as interconversions from sugars to polysaccharides, glycoproteins and phospholipids [PMID 9576794, 12369616, 16024685, 16669783]. The de novo pyrimidine nucleotide biosynthetic pathway (see UMP biosynthesis I) converts hydrogencarbonate, L-glutamine, L-aspartate and 5-phospho-α-D-ribose 1-diphosphate (PRPP) to UMP (UMP). This pathway appears to be one of the most ancient biochemical pathways as it is evolutionary conserved in all species. UMP is subsequently converted to other pyrimidines, as described in this pathway. About This Pathway The de novo biosynthesis of pyrimidine nucleotides starts with UMP, and proceeds via UDP to UTP. CTP is only formed de novo by deamination of UTP. The first enzyme of the pathway, UMP kinase, catalyzes the phosphorylation of UMP to form UDP. The eukaryotic enzyme also catalyzes the phosphorylation of CMP to CDP, and was thus named UMP/CMP kinase [PMID 15604701]. The next enzyme in the pathway, nucleoside diphosphate kinase (NDK), catalyzes a reaction in which the terminal phosphate of a nucleoside-triphosphate is transferred to a nucleoside-diphosphate - in this case, the transfer of a phosphate from the purine ATP to the pyrimidine UDP, forming UTP. The enzyme has a broad substrate specificity, and is involved in the biosynthesis of several nucleoside-triphosphates, including formation of CTP from CDP. In the plant Arabidopsis thaliana the enzyme is encoded by a small gene family and has been demonstrated to mediate polar auxin transport [PMID 15927941] and interact with other proteins conferring stress tolerance [PMID 12506203]. Interconversion between thymidine and cytidine nucleotides is made possible by the glutamine (or ammonia)-dependent enzyme CTP synthase.
